Monobactam biosynthesis - Halothiobacillus diazotrophicus
KEGG pathway haz00261
Organism: Halothiobacillus diazotrophicus (Prokaryotes > Bacteria > other Gammaproteobacteria > Halothiobacillus)
Projected from a reference pathway through KEGG orthologs, so not all of it need apply to this organism.
Class: Metabolism > Biosynthesis of other secondary metabolites

Reactions
* L-Aspartate => 4-Phospho-L-aspartate. ATP + L-Aspartate <=> ADP + 4-Phospho-L-aspartate (R00480, EC 2.7.2.4). Catalysed by aspartate kinase: A9404_10735.
* Pyruvate + L-Aspartate 4-semialdehyde => (2S,4S)-4-Hydroxy-2,3,4,5-tetrahydrodipicolinate. L-Aspartate 4-semialdehyde + Pyruvate <=> (2S,4S)-4-Hydroxy-2,3,4,5-tetrahydrodipicolinate + H2O (R10147, EC 4.3.3.7). Catalysed by 4-hydroxy-tetrahydrodipicolinate synthase: A9404_03205.
* (2S,4S)-4-Hydroxy-2,3,4,5-tetrahydrodipicolinate => 2,3,4,5-Tetrahydrodipicolinate. 2,3,4,5-Tetrahydrodipicolinate + NAD+ + H2O <=> (2S,4S)-4-Hydroxy-2,3,4,5-tetrahydrodipicolinate + NADH + H+ (R04198, EC 1.17.1.8). Catalysed by 4-hydroxy-tetrahydrodipicolinate reductase: A9404_03325.
* (2S,4S)-4-Hydroxy-2,3,4,5-tetrahydrodipicolinate => 2,3,4,5-Tetrahydrodipicolinate. 2,3,4,5-Tetrahydrodipicolinate + NADP+ + H2O <=> (2S,4S)-4-Hydroxy-2,3,4,5-tetrahydrodipicolinate + NADPH + H+ (R04199, EC 1.17.1.8). Catalysed by 4-hydroxy-tetrahydrodipicolinate reductase: A9404_03325.

Other genes on the map
* A9404_02980: aspartate-semialdehyde dehydrogenase [K00133; EC 1.2.1.11]
